MapMan bin: Cell wall organisation > pectin > homogalacturonan > biosynthesis > methyltransferase (CGR)
Species: Oryza brachyantha
Database: MapMan bin assignment (PLAZA 5.0)
Identifier: 21.3.1.1.3
Parent bin: Cell wall organisation > pectin > homogalacturonan > biosynthesis

Genes assigned to this bin (1):
- LOC102713308 (probable pectin methylesterase CGR2)
